Organism: Physcomitrium patens
Source: MapMan bin assignment (MapMan store resource 542)

Metallothionein (1):
pp3c14_10090v3.1

MapMan bin: External stimuli response > toxic compounds > heavy metal
Identifier: 26.7.1
Parent bin: External stimuli response > toxic compounds
Child terms with annotated genes: External stimuli response > toxic compounds > heavy metal > metallothionein (1)
